Pathway: Tryptophan metabolism - Desulfocurvibacter africanus subsp. africanus
KEGG pathway daf00380
Organism: Desulfocurvibacter africanus subsp. africanus (Prokaryotes > Bacteria > Thermodesulfobacteriota > Desulfocurvibacter)
Projected from a reference pathway through KEGG orthologs, so not all of it need apply to this organism.
Only part of this genome's gene assignments is listed here.
Class: Metabolism > Amino acid metabolism

[Reactions]
Indole-3-acetaldehyde => Indole-3-acetate. Indole-3-acetaldehyde + NAD+ + H2O <=> Indole-3-acetate + NADH + H+ (R02678, EC 1.2.1.3). Catalysed by aldehyde dehydrogenase (NAD+): Desaf_1265.
5-Hydroxyindoleacetaldehyde => 5-Hydroxyindoleacetate. 5-Hydroxyindoleacetaldehyde + NAD+ + H2O <=> 5-Hydroxyindoleacetate + H+ + NADH (R04903, EC 1.2.1.3). Catalysed by aldehyde dehydrogenase (NAD+): Desaf_1265.
